# Butanoate metabolism - Campylobacter lari RM2100
KEGG pathway cla00650
Organism: Campylobacter lari RM2100 (Prokaryotes > Bacteria > Campylobacterota > Campylobacter)
The steps and any description are KEGG's general ones. This genome's genes are matched to them by orthology.
Class: Metabolism > Carbohydrate metabolism

Reactions
  Succinate <=> Fumarate. Quinone + Succinate <=> Hydroquinone + Fumarate (R02164, EC 1.3.5.1). Catalysed by succinate dehydrogenase flavoprotein subunit: frdA (CLA_0334); succinate dehydrogenase cytochrome b subunit: CLA_0403; succinate dehydrogenase iron-sulfur subunit: frdB (CLA_0335); succinate dehydrogenase subunit C: frdC (CLA_0333).
  Pyruvate => (S)-2-Acetolactate. (S)-2-Acetolactate + CO2 <=> 2 Pyruvate (R00226, EC 2.2.1.6). Catalysed by acetolactate synthase I/II/III large subunit: ilvI (CLA_0813); acetolactate synthase I/III small subunit: ilvH (CLA_0812).
  Pyruvate => Acetyl-CoA. 2 Reduced ferredoxin + Acetyl-CoA + CO2 + 2 H+ <=> 2 Oxidized ferredoxin + Pyruvate + CoA (R01196, EC 1.2.7.1, 1.2.7.11). Catalysed by 2-oxoglutarate/2-oxoacid ferredoxin oxidoreductase subunit alpha: oorA (CLA_0816); 2-oxoglutarate/2-oxoacid ferredoxin oxidoreductase subunit beta: oorB (CLA_0815); pyruvate-ferredoxin/flavodoxin oxidoreductase: por (CLA_0388).
